Organism: Shewanella fodinae. Proteins placed by automatic annotation (unreviewed entries).

Sub-pathway: sirohydrochlorin from precorrin-2
Step 1 of 1: precorrin-2 dehydrogenase (EC 1.3.1.76). Genes: EDC91_10953 (A0A4R2FBW5)
  precorrin-2 + NAD(+) = sirohydrochlorin + NADH + 2 H(+) [RHEA:15613]

Not placed at a step:
Other members. Genes: EDC91_10385 (A0A4R2FK40)

Pathway: siroheme biosynthesis (porphyrin-containing compound metabolism) in Shewanella fodinae.
